Glycerophospholipid metabolism in Neisseria iguanae

Class: Membrane lipid metabolism. Proteins placed by automatic annotation (unreviewed entries).

Member: glycerol-3-phosphate dehydrogenase [NAD(P)(+)] (EC 1.1.1.94); glycerol-3-phosphate dehydrogenase (NAD(+)) (EC 1.1.1.8). Genes: gpsA (C7N83_08795, A0A2P7TZ52)
  sn-glycerol 3-phosphate + NAD(+) = dihydroxyacetone phosphate + NADH + H(+) [RHEA:11092]
  sn-glycerol 3-phosphate + NADP(+) = dihydroxyacetone phosphate + NADPH + H(+) [RHEA:11096]
